Multi-process regulation > phosphatidylinositol and inositol phosphate system > biosynthesis > phosphatidylinositol kinase activities > phosphatidylinositol 4-kinase activities > phosphatidylinositol 4-kinase (PI4K-gamma)
Magnolia biondii, MapMan bin assignment (PLAZA 5.0)

Identifier: 27.5.1.4.2.3
Parent bin: Multi-process regulation > phosphatidylinositol and inositol phosphate system > biosynthesis > phosphatidylinositol kinase activities > phosphatidylinositol 4-kinase activities

Genes assigned to this bin (6):
- MBI06_g41631_MAGBIO
- MBI06_g46250_MAGBIO
- MBI07_g39844_MAGBIO
- MBI14_g16238_MAGBIO
- MBI14_g40427_MAGBIO
- MBI15_g22408_MAGBIO
